Cysteine and methionine metabolism - Geoalkalibacter halelectricus
KEGG pathway ghc00270
Organism: Geoalkalibacter halelectricus (Prokaryotes > Bacteria > Thermodesulfobacteriota > Geoalkalibacter)
The steps and any description are KEGG's general ones. This genome's genes are matched to them by orthology.
Class: Metabolism > Amino acid metabolism

Cysteine and methionine are sulfur-containing amino acids. Cysteine is synthesized from serine through different pathways in different organism groups. In bacteria and plants, cysteine is converted from serine (via acetylserine) by transfer of hydrogen sulfide. In animals, methionine-derived homocysteine is used as sulfur source and its condensation product with serine (cystathionine) is converted to cysteine. Cysteine is metabolized to pyruvate in multiple routes. Methionine is an essential amino acid, which animals cannot synthesize. In bacteria and plants, methionine is synthesized from aspartate. S-Adenosylmethionine (SAM), synthesized from methionine and ATP, is a methyl group donor in many important transfer reactions including DNA methylation for regulation of gene expression. SAM may also be used to regenerate methionine in the methionine salvage pathway.

Methionine biosynthesis, aspartate => homoserine => methionine (module M00017, complete in this genome)
1. L-Aspartate => 4-Phospho-L-aspartate. ATP + L-Aspartate <=> ADP + 4-Phospho-L-aspartate (R00480, EC 2.7.2.4). Catalysed by aspartate kinase: L9S41_15235.
2. 4-Phospho-L-aspartate => L-Aspartate 4-semialdehyde. L-Aspartate 4-semialdehyde + Orthophosphate + NADP+ <=> 4-Phospho-L-aspartate + NADPH + H+ (R02291, EC 1.2.1.11). Catalysed by aspartate-semialdehyde dehydrogenase: L9S41_13605, asd (L9S41_15345).
3. L-Aspartate 4-semialdehyde <=> L-Homoserine. L-Homoserine + NAD+ <=> L-Aspartate 4-semialdehyde + NADH + H+ (R01773, EC 1.1.1.3). Catalysed by homoserine dehydrogenase: L9S41_03425. Alternatively: L-Homoserine + NADP+ <=> L-Aspartate 4-semialdehyde + NADPH + H+ (R01775, EC 1.1.1.3). Catalysed by homoserine dehydrogenase: L9S41_03425.
4. L-Homoserine <=> O-Succinyl-L-homoserine. Succinyl-CoA + L-Homoserine <=> CoA + O-Succinyl-L-homoserine (R01777, EC 2.3.1.46). Catalysed by homoserine O-acetyltransferase/O-succinyltransferase: L9S41_02015.
5. O-Succinyl-L-homoserine => L-Cystathionine. O-Succinyl-L-homoserine + L-Cysteine <=> L-Cystathionine + Succinate (R03260, EC 2.5.1.48). Catalysed by cystathionine gamma-synthase: L9S41_02005.
6. From the product of step 3: L-Homoserine => O-Phospho-L-homoserine. Reaction R01771. No gene is listed for this step.
7. O-Phospho-L-homoserine => L-Cystathionine. Reaction R13363. No gene is listed for this step.
8. L-Cystathionine => L-Homocysteine. L-Cystathionine + H2O <=> L-Homocysteine + Ammonia + Pyruvate (R01286, EC 4.4.1.13). Catalysed by cysteine-S-conjugate beta-lyase: L9S41_02010.
9. L-Homocysteine => L-Methionine. 5-Methyltetrahydrofolate + L-Homocysteine <=> Tetrahydrofolate + L-Methionine (R00946, EC 2.1.1.13). Catalysed by 5-methyltetrahydrofolate--homocysteine methyltransferase: L9S41_05010; methionine synthase / methylenetetrahydrofolate reductase (NADH): L9S41_11585.

Cysteine biosynthesis, serine => cysteine (module M00021, complete in this genome)
1. L-Serine <=> O-Acetyl-L-serine. L-Serine + Acetyl-CoA <=> O-Acetyl-L-serine + CoA (R00586, EC 2.3.1.30). Catalysed by serine O-acetyltransferase: cysE (L9S41_10280).
2. O-Acetyl-L-serine + Hydrogen sulfide => L-Cysteine. O-Acetyl-L-serine + Hydrogen sulfide <=> L-Cysteine + Acetate (R00897, EC 2.5.1.47). Catalysed by cysteine synthase: cysK (L9S41_08725), cysK (L9S41_15430).

Methionine degradation (module M00035, partly present)
1. L-Methionine => S-Adenosyl-L-methionine. Orthophosphate + Diphosphate + S-Adenosyl-L-methionine <=> ATP + L-Methionine + H2O (R00177, EC 2.5.1.6). Catalysed by S-adenosylmethionine synthetase: L9S41_12130, metK (L9S41_13745).
2. S-Adenosyl-L-methionine => S-Adenosyl-L-homocysteine. S-Adenosyl-L-methionine + DNA cytosine <=> S-Adenosyl-L-homocysteine + 5-Methylcytosine in DNA (R04858, EC 2.1.1.37). Catalysed by DNA (cytosine-5)-methyltransferase 1: L9S41_16085.
3. S-Adenosyl-L-homocysteine => L-Homocysteine. S-Adenosyl-L-homocysteine + H2O <=> Adenosine + L-Homocysteine (R00192, EC 3.13.2.1). Catalysed by adenosylhomocysteinase: ahcY (L9S41_13725).
4. L-Serine + L-Homocysteine => L-Cystathionine. Reaction R01290. No gene is listed for this step.

Further reactions
* 5'-Methylthioadenosine => S-Methyl-5-thio-D-ribose 1-phosphate. 5'-Methylthioadenosine + Orthophosphate <=> Adenine + S-Methyl-5-thio-D-ribose 1-phosphate (R01402, EC 2.4.2.28). Catalysed by 5'-methylthioadenosine phosphorylase: mtnP (L9S41_06560); purine-nucleoside/S-methyl-5'-thioadenosine phosphorylase / adenosine deaminase: pgeF (L9S41_08415).
* S-Methyl-5-thio-D-ribose 1-phosphate <=> S-Methyl-5-thio-D-ribulose 1-phosphate (R04420, EC 5.3.1.23). Catalysed by methylthioribose-1-phosphate isomerase: mtnA (L9S41_01420).
* Methanethiol => L-Methionine. O-Acetyl-L-homoserine + Methanethiol <=> L-Methionine + Acetate (R00651, EC 2.5.1.49). Catalysed by O-acetylhomoserine (thiol)-lyase: L9S41_03115.
* L-Homoserine => O-Acetyl-L-homoserine. Acetyl-CoA + L-Homoserine <=> CoA + O-Acetyl-L-homoserine (R01776, EC 2.3.1.31). Catalysed by homoserine O-acetyltransferase/O-succinyltransferase: L9S41_02015.
* O-Acetyl-L-homoserine => L-Homocysteine. O-Acetyl-L-homoserine + Hydrogen sulfide <=> L-Homocysteine + Acetate (R01287, EC 2.5.1.49). Catalysed by O-acetylhomoserine (thiol)-lyase: L9S41_03115.
* O-Acetyl-L-homoserine => L-Homocysteine. O-Acetyl-L-homoserine + Thiosulfate + Thioredoxin + H+ <=> L-Homocysteine + Sulfite + Thioredoxin disulfide + Acetate (R02026). Catalysed by cystathionine gamma-synthase: L9S41_02005; O-acetylhomoserine (thiol)-lyase: L9S41_03115.
* O-Acetyl-L-homoserine => L-Cystathionine. O-Acetyl-L-homoserine + L-Cysteine <=> L-Cystathionine + Acetate (R03217, EC 2.5.1.48). Catalysed by cystathionine gamma-synthase: L9S41_02005.
* O-Succinyl-L-homoserine => 2-Oxobutanoate. O-Succinyl-L-homoserine + H2O <=> 2-Oxobutanoate + Succinate + Ammonia (R00999, EC 2.5.1.48). Catalysed by cystathionine gamma-synthase: L9S41_02005.
* 2-Oxobutanoate <=> (S)-2-Aminobutanoate. (S)-2-Aminobutanoate + 2-Oxoglutarate <=> 2-Oxobutanoate + L-Glutamate (R10991, EC 2.6.1.42). Catalysed by branched-chain amino acid aminotransferase: L9S41_01755, L9S41_14810.
* (S)-2-Aminobutanoate => gamma-L-Glutamyl-L-2-aminobutyrate. ATP + L-Glutamate + (S)-2-Aminobutanoate <=> ADP + Orthophosphate + gamma-L-Glutamyl-L-2-aminobutyrate (R10993, EC 6.3.2.2). Catalysed by glutamate---cysteine ligase: L9S41_10185.
* gamma-L-Glutamyl-L-2-aminobutyrate => Ophthalmate. ATP + gamma-L-Glutamyl-L-2-aminobutyrate + Glycine <=> ADP + Orthophosphate + Ophthalmate (R10994, EC 6.3.2.3). Catalysed by glutathione synthase: gshB (L9S41_11270).
* O-Succinyl-L-homoserine => L-Homocysteine. O-Succinyl-L-homoserine + Hydrogen sulfide <=> L-Homocysteine + Succinate (R01288, EC 2.5.1.48). Catalysed by cystathionine gamma-synthase: L9S41_02005.
* L-Cysteine <=> Pyruvate. L-Cysteine + H2O <=> Hydrogen sulfide + Pyruvate + Ammonia (R00782, EC 4.4.1.13). Catalysed by cysteine-S-conjugate beta-lyase: L9S41_02010.
* 3-Sulfino-L-alanine => 3-Sulfinylpyruvate. 3-Sulfino-L-alanine + 2-Oxoglutarate <=> 3-Sulfinylpyruvate + L-Glutamate (R02619, EC 2.6.1.1). Catalysed by aspartate aminotransferase: L9S41_13530.
* L-Cysteine <=> Mercaptopyruvate. L-Cysteine + 2-Oxoglutarate <=> Mercaptopyruvate + Glutamate (R00896, EC 2.6.1.1). Catalysed by aspartate aminotransferase: L9S41_13530.
* L-Cysteate <=> 3-Sulfopyruvate. L-Cysteate + 2-Oxoglutarate <=> 3-Sulfopyruvate + L-Glutamate (R02433, EC 2.6.1.1). Catalysed by aspartate aminotransferase: L9S41_13530.
* L-Cystine => Thiocysteine. L-Cystine + H2O <=> Pyruvate + Ammonia + Thiocysteine (R02408, EC 4.4.1.13). Catalysed by cysteine-S-conjugate beta-lyase: L9S41_02010.
* 3-Phosphonooxypyruvate <=> 3-Phospho-D-glycerate. 3-Phospho-D-glycerate + NAD+ <=> 3-Phosphonooxypyruvate + NADH + H+ (R01513, EC 1.1.1.95). Catalysed by D-3-phosphoglycerate dehydrogenase / 2-oxoglutarate reductase: serA (L9S41_01110), serA (L9S41_15960).
* O-Phospho-L-serine => L-Cysteine. O-Phospho-L-serine + Hydrogen sulfide <=> L-Cysteine + Orthophosphate (R07274, EC 2.5.1.47). Catalysed by cysteine synthase: cysK.
* (2R)-3-Sulfolactate <=> 3-Sulfopyruvate. (2R)-3-Sulfolactate + NAD+ <=> 3-Sulfopyruvate + NADH + H+ (R07136, EC 1.1.1.37). Catalysed by malate dehydrogenase: mdh (L9S41_15725).

Compounds on the reference map, across all species
S-Adenosyl-L-methionine; S-Adenosyl-L-homocysteine; Pyruvate; L-Alanine; L-Aspartate; Glutathione; Sulfate; L-Serine; L-Methionine; Sulfite; L-Cysteine; 2-Oxobutanoate; L-Homocysteine; 5'-Methylthioadenosine; 3-Phospho-D-glycerate; L-Homoserine; Hydrogen sulfide; Methanethiol; L-Aspartate 4-semialdehyde; L-Cystine; L-Cysteate; 3-Sulfino-L-alanine; D-Cysteine; Mercaptopyruvate; O-Acetyl-L-serine; O-Phospho-L-serine; O-Acetyl-L-homoserine; O-Phospho-L-homoserine; O-Succinyl-L-homoserine; S-Adenosylmethioninamine; 4-Methylthio-2-oxobutanoic acid; 1-Aminocyclopropane-1-carboxylate; L-Homocystine; Thiocysteine; Dehydroalanine; L-Cystathionine; (S)-2-Aminobutanoate; L-Methionine S-oxide; 4-Phospho-L-aspartate; 5-Methylthio-D-ribose; N-Formylmethionine; 3-Phosphonooxypyruvate; S-Inosyl-L-homocysteine; S-Ribosyl-L-homocysteine; S-Methyl-5-thio-D-ribose 1-phosphate; S-Methyl-5-thio-D-ribulose 1-phosphate; Nicotianamine; Aminoacyl-L-methionine; S-Glutathionyl-L-cysteine; 3-Sulfinylpyruvate; 3-Sulfopyruvate; 3-Mercaptolactate; S-Sulfo-L-cysteine; Ethylene; 3-(Methylthio)propanoate; Sulfur dioxide; 1-Deoxy-D-xylulose 5-phosphate; HSO3-; (S)-3-Sulfolactate; (2R)-3-Sulfolactate; 1,2-Dihydroxy-5-(methylthio)pent-1-en-3-one; 2,3-Diketo-5-methylthiopentyl-1-phosphate; 2-Hydroxy-3-keto-5-methylthiopentenyl-1-phosphate; N-Acyl-L-homoserine lactone; 5'-S-Methyl-5'-thioinosine; gamma-L-Glutamyl-L-2-aminobutyrate; Ophthalmate; S-Methyl-1-thio-D-xylulose 5-phosphate

Modules complete in this genome
* Cysteine biosynthesis, serine => cysteine (M00021)
* Methionine biosynthesis, aspartate => homoserine => methionine (M00017)

Related pathways
* Glycolysis / Gluconeogenesis; Alanine, aspartate and glutamate metabolism; Glycine, serine and threonine metabolism; Valine, leucine and isoleucine biosynthesis; Taurine and hypotaurine metabolism; Glutathione metabolism; Pyruvate metabolism; Propanoate metabolism; Pantothenate and CoA biosynthesis; Terpenoid backbone biosynthesis; Sulfur metabolism
